One subsystem of 16bestgem Pythium ultimum, a genome-scale metabolic model of Globisporangium ultimum: 6 reactions and 16 genes.

1. L-Alanine:2-oxoglutarate aminotransferase
   2-oxoglutarate + L-alanine <-> L-glutamate + pyruvate  (cytosol)
   Genes: PYU1_T006967

2. L-Aspartate:2-oxoglutarate aminotransferase
   L-aspartate + 2-oxoglutarate <-> L-glutamate + oxaloacetate  (cytosol)
   Genes: (PYU1_T004751) or (PYU1_T013734) or (PYU1_T007127)

3. phosphoenolpyruvate carboxykinase
   oxaloacetate + GTP <-> CO2 + phosphoenolpyruvate + GDP  (cytosol)
   Genes: (PYU1_T014726 and PYU1_T003387) or (PYU1_T014610) or (PYU1_T003387) or (PYU1_T014726)

4. ATP:pyruvate O2-phosphotransferase
   H+ + phosphoenolpyruvate + ADP -> pyruvate + ATP  (cytosol)
   Genes: (PYU1_T001224 and PYU1_T004393) or (PYU1_T000533) or (PYU1_T012732) or (PYU1_T001224) or (PYU1_T004393) or (PYU1_T000468)

5. phosphoenolpyruvate carboxykinase
   oxaloacetate + ITP <-> CO2 + phosphoenolpyruvate + IDP  (cytosol)
   Genes: (PYU1_T014726 and PYU1_T003387) or (PYU1_T014610) or (PYU1_T003387) or (PYU1_T014726)

6. (S)-malate:NAD+ oxidoreductase
   (S)-malate + NAD+ <-> oxaloacetate + NADH + H+  (cytosol)
   Genes: (PYU1_T008170) or (PYU1_T007359) or (PYU1_T003306) or (PYU1_T013556)

Genes: PYU1_T014726, PYU1_T003387, PYU1_T014610, PYU1_T006967, PYU1_T004751, PYU1_T013734, PYU1_T007127, PYU1_T008170, PYU1_T007359, PYU1_T003306, PYU1_T013556, PYU1_T001224, PYU1_T004393, PYU1_T000533, PYU1_T012732, PYU1_T000468

Subsystem: anaerobic energy metabolism (invertebrates, cytosol)